One subsystem of EMBL GEMs Thermosipho africanus TCF52B, a genome-scale metabolic model of Thermosipho africanus TCF52B: 25 reactions and 13 genes.
The model file names no subsystems; reactions are grouped by the subsystem or pathway that their identifiers have in BiGG, VMH, KEGG or MetaCyc, so a group may be only a fragment of its pathway.

1. Acetoacetate transport via proton symport
   Acetoacetate [extracellular space] + H+ [extracellular space] ⇌ Acetoacetate [cytosol] + H+ [cytosol]

2. Acetaldehyde reversible transport
   Acetaldehyde [extracellular space] ⇌ Acetaldehyde [cytosol]
   Genes: none (spontaneous)

3. D arabinose reversible transport
   D Arabinose [extracellular space] ⇌ D Arabinose [cytosol]

4. L arganine reversible transport via proton symport
   L-Arginine [extracellular space] + H+ [extracellular space] → L-Arginine [cytosol] + H+ [cytosol]

5. Benzoate transport (diffusion)
   Benzoate [extracellular space] ⇌ Benzoate [cytosol]
   Genes: none (spontaneous)

6. CO2 transporter via diffusion
   CO2 [extracellular space] ⇌ CO2 [cytosol]
   Genes: none (spontaneous)

7. D lactate transport via proton symport
   H+ [extracellular space] + D-Lactate [extracellular space] ⇌ H+ [cytosol] + D-Lactate [cytosol]

8. Deoxyribose transport via ABC system
   ATP [cytosol] + H2O [cytosol] + Deoxyribose [extracellular space] → ADP [cytosol] + H+ [cytosol] + Phosphate [cytosol] + Deoxyribose [cytosol]

9. Ethanolamine transport via diffusion  extracellular
   Ethanolamine [extracellular space] ⇌ Ethanolamine [cytosol]

10. Guanine reversible transport via proton symport
   Guanine [extracellular space] + H+ [extracellular space] → Guanine [cytosol] + H+ [cytosol]
   Genes: WP_012579666.1

11. H2O transport via diffusion
   H2O [extracellular space] ⇌ H2O [cytosol]
   Genes: none (spontaneous)

12. H2St
   Hydrogen sulfide [extracellular space] ⇌ Hydrogen sulfide [cytosol]
   Genes: none (spontaneous)

13. Hypoxanthine reversible transport via proton symport
   H+ [extracellular space] + Hypoxanthine [extracellular space] → H+ [cytosol] + Hypoxanthine [cytosol]
   Genes: WP_012579666.1

14. Indole transport via proton symport, reversible
   H+ [extracellular space] + Indole [extracellular space] ⇌ H+ [cytosol] + Indole [cytosol]

15. Lactose transport via proton symport
   H+ [extracellular space] + Lactose [extracellular space] ⇌ H+ [cytosol] + Lactose [cytosol]

16. Maltotetraose transport via ABC system, EC 3.6.3
   ATP [cytosol] + H2O [cytosol] + Maltotetraose [extracellular space] → ADP [cytosol] + H+ [cytosol] + Maltotetraose [cytosol] + Phosphate [cytosol]
   Genes: WP_004104557.1 and WP_012579728.1 and WP_012579729.1

17. Sodium proton antiporter  HNA is 11
   Sodium [cytosol] + H+ [extracellular space] → H+ [cytosol] + Sodium [extracellular space]
   Genes: WP_004100808.1 or WP_004102358.1 or WP_004102528.1 or WP_012580011.1 or WP_012580354.1 or WP_012580355.1

18. Ammonia reversible transport
   Ammonium [extracellular space] ⇌ Ammonium [cytosol]
   Genes: none (spontaneous)

19. O2 transport  diffusion
   O2 [extracellular space] ⇌ O2 [cytosol]
   Genes: none (spontaneous)

20. Phosphate reversible transport via symport
   H+ [extracellular space] + Phosphate [extracellular space] ⇌ H+ [cytosol] + Phosphate [cytosol]
   Genes: WP_004103751.1 or WP_012579896.1

21. SO4t4 2
   2 Sodium [extracellular space] + Sulfate [extracellular space] → 2 Sodium [cytosol] + Sulfate [cytosol]

22. Spermidine transport out via proton antiport
   Spermidine [cytosol] + H+ [extracellular space] → H+ [cytosol] + Spermidine [extracellular space]

23. Succinate transport via proton symport
   H+ [extracellular space] + Succinate [extracellular space] ⇌ H+ [cytosol] + Succinate [cytosol]

24. Uracil transport via facilated diffusion
   Uracil [extracellular space] ⇌ Uracil [cytosol]
   Genes: WP_012579469.1

25. Xanthosine transport in via proton symport
   H+ [extracellular space] + Xanthosine [extracellular space] ⇌ H+ [cytosol] + Xanthosine [cytosol]

Genes: WP_012579666.1, WP_004104557.1, WP_012579728.1, WP_012579729.1, WP_004100808.1, WP_004102358.1, WP_004102528.1, WP_012580011.1, WP_012580354.1, WP_012580355.1, WP_004103751.1, WP_012579896.1, WP_012579469.1

Subsystem: Transport, extracellular